Regulon: LOC106304804 targets
Species: Brassica oleracea
Database: PlantRegMap
Product: probable WRKY transcription factor 71
Method: promoter motif matches that lie in conserved elements or pass the FunTFBS conservation filter

Targets with a functional binding site (FunTFBS) (68):
LOC106295354, LOC106337960, LOC106321076, LOC106327007, LOC106301760, LOC106302015, LOC106300543, rps4, LOC106328782, LOC106327086, LOC106327183, LOC106307303, LOC106309455, LOC106341521, LOC106295619, LOC106315460, LOC106330295, LOC106324879, LOC106311547, LOC106332378, LOC106329491, LOC106331653, LOC106339060, LOC106304499, LOC106342688,
LOC106325244, LOC106302919, LOC106320811, LOC106332177, LOC106327188, LOC106309450, LOC106309372, LOC106334828, LOC106333169, LOC106314315, LOC106343521, LOC106298871, LOC106325914, LOC106310007, LOC106336627, LOC106323150, LOC106344821, LOC106310006, LOC106324175, LOC106338852, LOC106292740, LOC106335230, LOC106316673, LOC106296447, LOC106312561,
LOC106311482, LOC106326228, LOC106339226, LOC106326738, LOC106326299, LOC106332148, LOC106329088, LOC106318987, LOC106327019, LOC106315470, LOC106327487, LOC106307075, LOC106338664, LOC106332973, LOC106302898, LOC106311995, LOC106336819, LOC106301279

Targets with a motif in a conserved element (298):
LOC106313392, LOC106333976, LOC106300516, LOC106336821, LOC106333779, LOC106324969, LOC106298826, LOC106311783, LOC106299165, LOC106322979, LOC106335562, LOC106340229, LOC106296367, LOC106316030, LOC106331755, LOC106342912, LOC106313913, LOC106332027, LOC106305656, LOC106333846, LOC106329624, LOC106326360, LOC106327456, LOC106330623, LOC106344551,
LOC106296409, LOC106331132, LOC106324312, LOC106322762, LOC106333360, LOC106325681, LOC106300810, LOC106337195, LOC106309251, LOC106344497, LOC106329363, LOC106340401, TRNAP-UGG, LOC106300041, LOC106318179, LOC106300963, LOC106310787, LOC106337962, LOC106299028, LOC106335312, LOC106314192, LOC106311937, LOC106334774, LOC106341607, LOC106335150,
TRNAA-AGC, LOC106302530, LOC106325466, LOC106340471, LOC106326454, LOC106309312, LOC106335973, LOC106322465, LOC106310667, LOC106309989, LOC106320914, LOC106331350, LOC106329717, LOC106318022, LOC106325575, TRNAF-GAA, LOC106327660, LOC106300894, LOC106335742, LOC106328641, LOC106312127, LOC106324793, LOC106330495, LOC106340580, LOC106325542,
LOC106296485, LOC106292406, LOC106315544, LOC106323836, LOC106299113, LOC106327734, LOC106318062, LOC106320327, LOC106344279, LOC106298217, LOC106294090, LOC106305709, LOC106338723, LOC106343967, LOC106312624, LOC106316059, LOC106322997, LOC106320105, LOC106343017, LOC106326356, LOC106296875, LOC106304582, LOC106332875, LOC106308178, LOC106298839,
LOC106307001, LOC106316671, LOC106341911, LOC106316990, LOC106296824, LOC106301473, LOC106312465, LOC106306880, LOC106306668, LOC106305637, LOC106302270, LOC106339496, LOC106318393, LOC106331269, LOC106308237, LOC106333761, LOC106325872, LOC106342497, LOC106295629, LOC106306504, LOC106318924, LOC106308067, LOC106341861, LOC106340924, LOC106295162,
LOC106342347, LOC106334846, LOC106336811, LOC106319406, LOC106325402, LOC106329288, LOC106336218, LOC106304019, LOC106339105, LOC106300519, LOC106307129, LOC106315550, LOC106335389, LOC106310585, LOC106308437, LOC106327735, LOC106310676, LOC106307877, LOC106320667, LOC106328866, LOC106334544, LOC106331131, LOC106293841, LOC106329888, LOC106316436,
LOC106298521, LOC106293774, LOC106321027, LOC106341422, LOC106311606, LOC106304605, LOC106331843, LOC106298199, LOC106317320, LOC106327209, LOC106329337, LOC106339861, LOC106308771, LOC106307963, LOC106292211, LOC106343334, LOC106329468, LOC106304830, LOC106306017, LOC106311879, LOC106315647, LOC106339220, LOC106296330, LOC106344472, orf120,
LOC106325048, LOC106307043, LOC106312604, LOC106312759, LOC106316387, LOC106335864, LOC106329346, LOC106344949, LOC106305036, LOC106323674, LOC106336216, LOC106304721, cob, LOC106341952, LOC106333662, LOC106328291, LOC106328720, LOC106324542, LOC106338564, LOC106333174, LOC106322418, LOC106339058, LOC106317308, LOC106334083, LOC106312362,
LOC106316269, LOC106313439, LOC106297924, LOC106315731, LOC106310290, LOC106325435, LOC106341914, LOC106334261, LOC106301901, LOC106340950, LOC106341679, LOC106298523, LOC106310735, LOC106337428, LOC106313487, LOC106312222, LOC106333296, LOC106313391, LOC106319680, LOC106323659, LOC106326112, LOC106318283, LOC106306373, LOC106328014, LOC106340463,
LOC106307551, LOC106293808, LOC106313469, LOC106310241, LOC106343286, LOC106310612, LOC106331262, LOC106318821, LOC106327476, LOC106341215, LOC106319053, LOC106327648, LOC106332935, LOC106324256, LOC106331432, LOC106307878, LOC106326759, LOC106309968, LOC106306662, LOC106318461, LOC106308171, LOC106305543, LOC106320312, LOC106301403, LOC106292793,
LOC106311782, LOC106298654, LOC106327440, LOC106337964, LOC106307853, LOC106309319, LOC106329483, LOC106336901, LOC106333086, LOC106317139, LOC106323456, LOC106297908, LOC106326598, LOC106312515, LOC106340738, LOC106339400, LOC106313670, LOC106306644, LOC106295323, LOC106295278, atp1, LOC106343993, LOC106298525, LOC106314699, LOC106310807,
LOC106307093, LOC106305374, LOC106331519, LOC106293456, LOC106319597, LOC106335432, LOC106325744, LOC106312406, LOC106310075, LOC106311853, LOC106319759, LOC106301283, LOC106317812, LOC106318209, LOC106327090, LOC106315344, LOC106342668, LOC106311729, LOC106300578, LOC106324964, LOC106312302, LOC106333022, LOC106313997
